CDP-diacylglycerol biosynthesis I in Chondrus crispus
Subsystem of ccrgem Chondrus 1.3, a genome-scale metabolic model of Chondrus crispus. It holds 4 reactions and 16 genes.

- glycerone phosphate + H+ + NAD(P)H => sn-glycerol 3-phosphate + NAD(P)+ in the cytosol. sn-Glycerol-3-phosphate:NAD+ 2-oxidoreductase, encoded by (CHC_T00009494001_1) or (CHC_T00008461001_1).
- sn-glycerol 3-phosphate + a long-chain acyl-CoA => a 1-acyl-sn-glycerol 3-phosphate + CoA in the cytosol. glycerol-3-phosphate acyltransferase, encoded by (CHC_T00008773001) or (CHC_T00008773001_1).
- a long-chain acyl-CoA + a 1-acyl-sn-glycerol 3-phosphate => a 1,2-diacyl-sn-glycerol 3-phosphate + CoA in the cytosol. 1-acyl-sn-glycerol-3-phosphate acyltransferase, encoded by (CHC_T00009396001_1) or (CHC_T00008713001_1) or (CHC_T00009396001) or (CHC_T00009195001) or (CHC_T00008325001) or (CHC_T00008713001) or (CHC_T00008526001).
- H+ + a 1,2-diacyl-sn-glycerol 3-phosphate + CTP => a CDP-diacylglycerol + diphosphate in the cytosol. Phosphatidate cytidylyltransferase, encoded by (CHC_T00010117001_1) or (CHC_T00009577001_1) or (CHC_T00001603001_1) or (CHC_T00010117001) or (CHC_T00009577001).

Genes: CHC_T00008773001, CHC_T00008773001_1, CHC_T00009494001_1, CHC_T00008461001_1, CHC_T00010117001_1, CHC_T00009577001_1, CHC_T00001603001_1, CHC_T00010117001, CHC_T00009577001, CHC_T00009396001_1, CHC_T00008713001_1, CHC_T00009396001, CHC_T00009195001, CHC_T00008325001, CHC_T00008713001, CHC_T00008526001